ecModel_batch (Yeast-Species-GEMs, ec_Lachancea_thermotolerans_GEM): Steroid biosynthesis (part 1 of 2)
Organism: Lachancea thermotolerans
230 reactions and 25 genes.

reaction | equation | compartment | EC | gene rule | PMID
r_0244: C-s24 sterol reductase | ergosta-5,7,22,24(28)-tetraen-3beta-ol + H+ + NADPH → ergosterol + NADP(+) | endoplasmic reticulum | 1.3.1.71 | ERG4 [C5DHX2_LACTC] | -
r_1010: squalene epoxidase (NAD) | H+ + NADH + oxygen + squalene → (S)-2,3-epoxysqualene + H2O + NAD | endoplasmic reticulum | 1.14.14.17 | ERG1 [C5DCK4_LACTC] | -
r_1011: squalene epoxidase (NADP) | H+ + NADPH + oxygen + squalene → (S)-2,3-epoxysqualene + H2O + NADP(+) | endoplasmic reticulum | 1.14.14.17 | ERG1 [C5DCK4_LACTC] | -
r_1012: squalene synthase | 2 farnesyl diphosphate + H+ + NADPH → 2 diphosphate + NADP(+) + squalene | cytoplasm | 2.5.1.21 | ERG9 [C5DKR6_LACTC] | -
r_0234: C-3 sterol dehydrogenase | NADP(+) + zymosterol intermediate 1c → carbon dioxide + H+ + NADPH + zymosterol intermediate 2 | cytoplasm | 1.1.1.170 | ERG26 [C5DHZ1_LACTC] | -
r_0237: C-3 sterol keto reductase (zymosterol) | H+ + NADPH + zymosterol intermediate 2 → NADP(+) + zymosterol | cytoplasm | 1.1.1.270 | ERG27 [C5DN00_LACTC] | -
r_0986No1: S-adenosyl-methionine delta-24-sterol-c-methyltransferase (No1) | S-adenosyl-L-methionine + zymosterol + 0.025253 prot_C5DLV3 → fecosterol + H+ + S-adenosyl-L-homocysteine | cytoplasm | - | ERG6 [C5DLV3_LACTC] | -
r_0243: C-8 sterol isomerase | fecosterol → episterol | cytoplasm | 5.-.-.- | ERG2 [C5DBW1_LACTC] | -
r_0242: C-5 sterol desaturase | episterol + H+ + NADPH + oxygen → ergosta-5,7,24(28)-trien-3beta-ol + 2 H2O + NADP(+) | cytoplasm | 1.14.19.20 | ERG3 [C5DNM3_LACTC] | -
r_0233: C-22 sterol desaturase (NADP) | ergosta-5,7,24(28)-trien-3beta-ol + H+ + NADPH + oxygen → ergosta-5,7,22,24(28)-tetraen-3beta-ol + 2 H2O + NADP(+) | cytoplasm | 1.14.19.41 | ERG5 [C5DGS3_LACTC] | -
r_2368: diacylglycerol acyltransferase (1-16:0, 2-16:1, 3-16:0), ER membrane | palmitoyl-CoA + diglyceride (1-16:0, 2-16:1) → coenzyme A + triglyceride (1-16:0, 2-16:1, 3-16:0) | endoplasmic reticulum membrane | 2.3.1.20, 2.3.1.22, 2.3.1.26 | ARE1 [YCR048W] or ARE2 [C5DBX9_LACTC] or DGA1 [C5DF03_LACTC] | -
r_2369: diacylglycerol acyltransferase (1-16:0, 2-18:1, 3-16:0), ER membrane | palmitoyl-CoA + diglyceride (1-16:0, 2-18:1) → coenzyme A + triglyceride (1-16:0, 2-18:1, 3-16:0) | endoplasmic reticulum membrane | 2.3.1.20, 2.3.1.22, 2.3.1.26 | ARE1 [YCR048W] or ARE2 [C5DBX9_LACTC] or DGA1 [C5DF03_LACTC] | -
r_2370: diacylglycerol acyltransferase (1-16:1, 2-16:1, 3-16:0), ER membrane | palmitoyl-CoA + diglyceride (1-16:1, 2-16:1) → coenzyme A + triglyceride (1-16:1, 2-16:1, 3-16:0) | endoplasmic reticulum membrane | 2.3.1.20, 2.3.1.22, 2.3.1.26 | ARE1 [YCR048W] or ARE2 [C5DBX9_LACTC] or DGA1 [C5DF03_LACTC] | -
r_2371: diacylglycerol acyltransferase (1-16:1, 2-18:1, 3-16:0), ER membrane | palmitoyl-CoA + diglyceride (1-16:1, 2-18:1) → coenzyme A + triglyceride (1-16:1, 2-18:1, 3-16:0) | endoplasmic reticulum membrane | 2.3.1.20, 2.3.1.22, 2.3.1.26 | ARE1 [YCR048W] or ARE2 [C5DBX9_LACTC] or DGA1 [C5DF03_LACTC] | -
r_2372: diacylglycerol acyltransferase (1-18:0, 2-16:1, 3-16:0), ER membrane | palmitoyl-CoA + diglyceride (1-18:0, 2-16:1) → coenzyme A + triglyceride (1-18:0, 2-16:1, 3-16:0) | endoplasmic reticulum membrane | 2.3.1.20, 2.3.1.22, 2.3.1.26 | ARE1 [YCR048W] or ARE2 [C5DBX9_LACTC] or DGA1 [C5DF03_LACTC] | -
r_2373: diacylglycerol acyltransferase (1-18:0, 2-18:1, 3-16:0), ER membrane | palmitoyl-CoA + diglyceride (1-18:0, 2-18:1) → coenzyme A + triglyceride (1-18:0, 2-18:1, 3-16:0) | endoplasmic reticulum membrane | 2.3.1.20, 2.3.1.22, 2.3.1.26 | ARE1 [YCR048W] or ARE2 [C5DBX9_LACTC] or DGA1 [C5DF03_LACTC] | -
r_2374: diacylglycerol acyltransferase (1-18:1, 2-16:1, 3-16:0), ER membrane | palmitoyl-CoA + diglyceride (1-18:1, 2-16:1) → coenzyme A + triglyceride (1-18:1, 2-16:1, 3-16:0) | endoplasmic reticulum membrane | 2.3.1.20, 2.3.1.22, 2.3.1.26 | ARE1 [YCR048W] or ARE2 [C5DBX9_LACTC] or DGA1 [C5DF03_LACTC] | -
r_2375: diacylglycerol acyltransferase (1-18:1, 2-18:1, 3-16:0), ER membrane | palmitoyl-CoA + diglyceride (1-18:1, 2-18:1) → coenzyme A + triglyceride (1-18:1, 2-18:1, 3-16:0) | endoplasmic reticulum membrane | 2.3.1.20, 2.3.1.22, 2.3.1.26 | ARE1 [YCR048W] or ARE2 [C5DBX9_LACTC] or DGA1 [C5DF03_LACTC] | -
r_2384: diacylglycerol acyltransferase (1-16:0, 2-16:1, 3-18:0), ER membrane | stearoyl-CoA + diglyceride (1-16:0, 2-16:1) → coenzyme A + triglyceride (1-16:0, 2-16:1, 3-18:0) | endoplasmic reticulum membrane | 2.3.1.20, 2.3.1.22, 2.3.1.26 | ARE1 [YCR048W] or ARE2 [C5DBX9_LACTC] or DGA1 [C5DF03_LACTC] | -
r_2385: diacylglycerol acyltransferase (1-16:0, 2-18:1, 3-18:0), ER membrane | stearoyl-CoA + diglyceride (1-16:0, 2-18:1) → coenzyme A + triglyceride (1-16:0, 2-18:1, 3-18:0) | endoplasmic reticulum membrane | 2.3.1.20, 2.3.1.22, 2.3.1.26 | ARE1 [YCR048W] or ARE2 [C5DBX9_LACTC] or DGA1 [C5DF03_LACTC] | -
r_2386: diacylglycerol acyltransferase (1-16:1, 2-16:1, 3-18:0), ER membrane | stearoyl-CoA + diglyceride (1-16:1, 2-16:1) → coenzyme A + triglyceride (1-16:1, 2-16:1, 3-18:0) | endoplasmic reticulum membrane | 2.3.1.20, 2.3.1.22, 2.3.1.26 | ARE1 [YCR048W] or ARE2 [C5DBX9_LACTC] or DGA1 [C5DF03_LACTC] | -
r_2387: diacylglycerol acyltransferase (1-16:1, 2-18:1, 3-18:0), ER membrane | stearoyl-CoA + diglyceride (1-16:1, 2-18:1) → coenzyme A + triglyceride (1-16:1, 2-18:1, 3-18:0) | endoplasmic reticulum membrane | 2.3.1.20, 2.3.1.22, 2.3.1.26 | ARE1 [YCR048W] or ARE2 [C5DBX9_LACTC] or DGA1 [C5DF03_LACTC] | -
r_2388: diacylglycerol acyltransferase (1-18:0, 2-16:1, 3-18:0), ER membrane | stearoyl-CoA + diglyceride (1-18:0, 2-16:1) → coenzyme A + triglyceride (1-18:0, 2-16:1, 3-18:0) | endoplasmic reticulum membrane | 2.3.1.20, 2.3.1.22, 2.3.1.26 | ARE1 [YCR048W] or ARE2 [C5DBX9_LACTC] or DGA1 [C5DF03_LACTC] | -
r_2389: diacylglycerol acyltransferase (1-18:0, 2-18:1, 3-18:0), ER membrane | stearoyl-CoA + diglyceride (1-18:0, 2-18:1) → coenzyme A + triglyceride (1-18:0, 2-18:1, 3-18:0) | endoplasmic reticulum membrane | 2.3.1.20, 2.3.1.22, 2.3.1.26 | ARE1 [YCR048W] or ARE2 [C5DBX9_LACTC] or DGA1 [C5DF03_LACTC] | -
r_2390: diacylglycerol acyltransferase (1-18:1, 2-16:1, 3-18:0), ER membrane | stearoyl-CoA + diglyceride (1-18:1, 2-16:1) → coenzyme A + triglyceride (1-18:1, 2-16:1, 3-18:0) | endoplasmic reticulum membrane | 2.3.1.20, 2.3.1.22, 2.3.1.26 | ARE1 [YCR048W] or ARE2 [C5DBX9_LACTC] or DGA1 [C5DF03_LACTC] | -
r_2391: diacylglycerol acyltransferase (1-18:1, 2-18:1, 3-18:0), ER membrane | stearoyl-CoA + diglyceride (1-18:1, 2-18:1) → coenzyme A + triglyceride (1-18:1, 2-18:1, 3-18:0) | endoplasmic reticulum membrane | 2.3.1.20, 2.3.1.22, 2.3.1.26 | ARE1 [YCR048W] or ARE2 [C5DBX9_LACTC] or DGA1 [C5DF03_LACTC] | -
r_3252: ergosteryl ester hydrolase (16:1), lipid particle | ergosteryl palmitoleate + H2O → ergosterol + H+ + palmitoleate | lipid particle | 3.1.1.13 | TGL1 [C5DGD1_LACTC] or YEH1 [C5DCI9_LACTC] | -
r_3253: ergosteryl ester hydrolase (18:1), lipid particle | H2O + ergosteryl oleate → ergosterol + H+ + oleate | lipid particle | 3.1.1.13 | TGL1 [C5DGD1_LACTC] or YEH1 [C5DCI9_LACTC] | -
r_0698No1: lanosterol synthase (No1) | (S)-2,3-epoxysqualene + 7.6947e-07 prot_C5E3M7 → lanosterol | cytoplasm | - | ERG7 [C5E3M7_LACTC] | -
r_0317No1: cytochrome P450 lanosterol 14-alpha-demethylase (NADP) (No1) | 2 H+ + lanosterol + 3 NADPH + 3 oxygen + 8.1699e-05 prot_C5DM14 + 8.1699e-05 prot_C5DM76 → 4,4-dimethyl-5alpha-cholesta-8,14,24-trien-3beta-ol + formate + 4 H2O + 3 NADP(+) | cytoplasm | - | ERG11 [C5DM14_LACTC] and NCP1 [C5DM76_LACTC] | -
r_0231: C-14 sterol reductase | 4,4-dimethyl-5alpha-cholesta-8,14,24-trien-3beta-ol + H+ + NADPH → 14-demethyllanosterol + NADP(+) | cytoplasm | 1.3.1.70 | ERG24 [C5DEH6_LACTC] | -
r_0241: C-4 sterol methyl oxidase (4,4-dimethylzymosterol) | 14-demethyllanosterol + 3 H+ + 3 NADPH + 3 oxygen → 4beta-methylzymosterol-4alpha-carboxylic acid + 4 H2O + 3 NADP(+) | cytoplasm | 1.14.13.72 | ERG25 [C5DF95_LACTC] | -
r_0235: C-3 sterol dehydrogenase (4-methylzymosterol) | 4beta-methylzymosterol-4alpha-carboxylic acid + NAD → 3-dehydro-4-methylzymosterol + carbon dioxide + H+ + NADH | cytoplasm | 1.1.1.170 | ERG26 [C5DHZ1_LACTC] | -
r_0236: C-3 sterol keto reductase (4-methylzymosterol) | 3-dehydro-4-methylzymosterol + H+ + NADPH → 4alpha-methylzymosterol + NADP(+) | cytoplasm | 1.1.1.270 | ERG27 [C5DN00_LACTC] | -
r_0238: C-4 methyl sterol oxidase | 4alpha-methylzymosterol + H+ + NADPH + oxygen → H2O + NADP(+) + zymosterol intermediate 1a | cytoplasm | 1.14.13.72 | ERG25 [C5DF95_LACTC] | -
r_0239: C-4 methyl sterol oxidase | H+ + NADPH + oxygen + zymosterol intermediate 1a → 2 H2O + NADP(+) + zymosterol intermediate 1b | cytoplasm | 1.14.13.72 | ERG25 [C5DF95_LACTC] | -
r_0240: C-4 methyl sterol oxidase | H+ + NADPH + oxygen + zymosterol intermediate 1b → H2O + NADP(+) + zymosterol intermediate 1c | cytoplasm | 1.14.13.72 | ERG25 [C5DF95_LACTC] | -
arm_r_2340: 1-acyl-sn-glycerol-3-phosphate acyltransferase (1-16:0, 2-18:1), lipid particle (arm) | oleoyl-CoA + 1-acyl-sn-glycerol 3-phosphate (16:0) → pmet_r_2340 | lipid particle | - | SLC1 [C5DFB6_LACTC] or TGL4 [C5DJP9_LACTC] or TGL5 [YOR081C] | -
r_2340No1: 1-acyl-sn-glycerol-3-phosphate acyltransferase (1-16:0, 2-18:1), lipid particle (No1) | 0.0037037 prot_C5DFB6 [cytoplasm] + pmet_r_2340 [lipid particle] → coenzyme A [lipid particle] + phosphatidate (1-16:0, 2-18:1) [lipid particle] | several | - | SLC1 [C5DFB6_LACTC] | -
r_2340No2: 1-acyl-sn-glycerol-3-phosphate acyltransferase (1-16:0, 2-18:1), lipid particle (No2) | pmet_r_2340 [lipid particle] + 4.3862e-09 prot_C5DJP9 [cytoplasm] → coenzyme A [lipid particle] + phosphatidate (1-16:0, 2-18:1) [lipid particle] | several | - | TGL4 [C5DJP9_LACTC] | -
arm_r_2341: 1-acyl-sn-glycerol-3-phosphate acyltransferase (1-16:1, 2-18:1), lipid particle (arm) | oleoyl-CoA + 1-acyl-sn-glycerol 3-phosphate (16:1) → pmet_r_2341 | lipid particle | - | SLC1 [C5DFB6_LACTC] or TGL4 [C5DJP9_LACTC] or TGL5 [YOR081C] | -
r_2341No1: 1-acyl-sn-glycerol-3-phosphate acyltransferase (1-16:1, 2-18:1), lipid particle (No1) | 0.0037037 prot_C5DFB6 [cytoplasm] + pmet_r_2341 [lipid particle] → coenzyme A [lipid particle] + phosphatidate (1-16:1, 2-18:1) [lipid particle] | several | - | SLC1 [C5DFB6_LACTC] | -
r_2341No2: 1-acyl-sn-glycerol-3-phosphate acyltransferase (1-16:1, 2-18:1), lipid particle (No2) | 4.3862e-09 prot_C5DJP9 [cytoplasm] + pmet_r_2341 [lipid particle] → coenzyme A [lipid particle] + phosphatidate (1-16:1, 2-18:1) [lipid particle] | several | - | TGL4 [C5DJP9_LACTC] | -
arm_r_2342: 1-acyl-sn-glycerol-3-phosphate acyltransferase (1-18:0, 2-18:1), lipid particle (arm) | oleoyl-CoA + 1-acyl-sn-glycerol 3-phosphate (18:0) → pmet_r_2342 | lipid particle | - | SLC1 [C5DFB6_LACTC] or TGL4 [C5DJP9_LACTC] or TGL5 [YOR081C] | -
r_2342No1: 1-acyl-sn-glycerol-3-phosphate acyltransferase (1-18:0, 2-18:1), lipid particle (No1) | 0.0037037 prot_C5DFB6 [cytoplasm] + pmet_r_2342 [lipid particle] → coenzyme A [lipid particle] + phosphatidate (1-18:0, 2-18:1) [lipid particle] | several | - | SLC1 [C5DFB6_LACTC] | -
r_2342No2: 1-acyl-sn-glycerol-3-phosphate acyltransferase (1-18:0, 2-18:1), lipid particle (No2) | 4.3862e-09 prot_C5DJP9 [cytoplasm] + pmet_r_2342 [lipid particle] → coenzyme A [lipid particle] + phosphatidate (1-18:0, 2-18:1) [lipid particle] | several | - | TGL4 [C5DJP9_LACTC] | -
arm_r_2343: 1-acyl-sn-glycerol-3-phosphate acyltransferase (1-18:1, 2-18:1), lipid particle (arm) | oleoyl-CoA + 1-acyl-sn-glycerol 3-phosphate (18:1) → pmet_r_2343 | lipid particle | - | SLC1 [C5DFB6_LACTC] or TGL4 [C5DJP9_LACTC] or TGL5 [YOR081C] | -
r_2343No1: 1-acyl-sn-glycerol-3-phosphate acyltransferase (1-18:1, 2-18:1), lipid particle (No1) | 0.0037037 prot_C5DFB6 [cytoplasm] + pmet_r_2343 [lipid particle] → coenzyme A [lipid particle] + phosphatidate (1-18:1, 2-18:1) [lipid particle] | several | - | SLC1 [C5DFB6_LACTC] | -
r_2343No2: 1-acyl-sn-glycerol-3-phosphate acyltransferase (1-18:1, 2-18:1), lipid particle (No2) | 4.3862e-09 prot_C5DJP9 [cytoplasm] + pmet_r_2343 [lipid particle] → coenzyme A [lipid particle] + phosphatidate (1-18:1, 2-18:1) [lipid particle] | several | - | TGL4 [C5DJP9_LACTC] | -
arm_r_3264: TAG lipase (1-16:0, 2-16:1, 3-16:0), lipid particle (arm) | triglyceride (1-16:0, 2-16:1, 3-16:0) + H2O → pmet_r_3264 | lipid particle | - | LDH1 [C5DIF8_LACTC] or TGL4 [C5DJP9_LACTC] or TGL3 [C5DDA2_LACTC] or TGL5 [YOR081C] or ATG15 [C5DBZ6_LACTC] | -
r_3264No1: TAG lipase (1-16:0, 2-16:1, 3-16:0), lipid particle (No1) | pmet_r_3264 [lipid particle] + 4.3862e-09 prot_C5DIF8 [cytoplasm] → H+ [lipid particle] + palmitate [lipid particle] + diglyceride (1-16:0, 2-16:1) [lipid particle] | several | - | LDH1 [C5DIF8_LACTC] | -
r_3264No2: TAG lipase (1-16:0, 2-16:1, 3-16:0), lipid particle (No2) | 4.3862e-09 prot_C5DJP9 [cytoplasm] + pmet_r_3264 [lipid particle] → H+ [lipid particle] + palmitate [lipid particle] + diglyceride (1-16:0, 2-16:1) [lipid particle] | several | - | TGL4 [C5DJP9_LACTC] | -
r_3264No3: TAG lipase (1-16:0, 2-16:1, 3-16:0), lipid particle (No3) | pmet_r_3264 [lipid particle] + 4.3862e-09 prot_C5DDA2 [cytoplasm] → H+ [lipid particle] + palmitate [lipid particle] + diglyceride (1-16:0, 2-16:1) [lipid particle] | several | - | TGL3 [C5DDA2_LACTC] | -
r_3264No4: TAG lipase (1-16:0, 2-16:1, 3-16:0), lipid particle (No4) | pmet_r_3264 [lipid particle] + 4.3862e-09 prot_C5DBZ6 [cytoplasm] → H+ [lipid particle] + palmitate [lipid particle] + diglyceride (1-16:0, 2-16:1) [lipid particle] | several | - | ATG15 [C5DBZ6_LACTC] | -
arm_r_3265: TAG lipase (1-16:0, 2-16:1, 3-16:1), lipid particle (arm) | triglyceride (1-16:0, 2-16:1, 3-16:1) + H2O → pmet_r_3265 | lipid particle | - | LDH1 [C5DIF8_LACTC] or TGL4 [C5DJP9_LACTC] or TGL3 [C5DDA2_LACTC] or TGL5 [YOR081C] | -
r_3265No1: TAG lipase (1-16:0, 2-16:1, 3-16:1), lipid particle (No1) | 4.3862e-09 prot_C5DIF8 [cytoplasm] + pmet_r_3265 [lipid particle] → H+ [lipid particle] + palmitoleate [lipid particle] + diglyceride (1-16:0, 2-16:1) [lipid particle] | several | - | LDH1 [C5DIF8_LACTC] | -
r_3265No2: TAG lipase (1-16:0, 2-16:1, 3-16:1), lipid particle (No2) | 4.3862e-09 prot_C5DJP9 [cytoplasm] + pmet_r_3265 [lipid particle] → H+ [lipid particle] + palmitoleate [lipid particle] + diglyceride (1-16:0, 2-16:1) [lipid particle] | several | - | TGL4 [C5DJP9_LACTC] | -
r_3265No3: TAG lipase (1-16:0, 2-16:1, 3-16:1), lipid particle (No3) | 4.3862e-09 prot_C5DDA2 [cytoplasm] + pmet_r_3265 [lipid particle] → H+ [lipid particle] + palmitoleate [lipid particle] + diglyceride (1-16:0, 2-16:1) [lipid particle] | several | - | TGL3 [C5DDA2_LACTC] | -
arm_r_3266: TAG lipase (1-16:0, 2-16:1, 3-18:0), lipid particle (arm) | triglyceride (1-16:0, 2-16:1, 3-18:0) + H2O → pmet_r_3266 | lipid particle | - | LDH1 [C5DIF8_LACTC] or TGL4 [C5DJP9_LACTC] or TGL3 [C5DDA2_LACTC] or TGL5 [YOR081C] | -
r_3266No1: TAG lipase (1-16:0, 2-16:1, 3-18:0), lipid particle (No1) | 4.3862e-09 prot_C5DIF8 [cytoplasm] + pmet_r_3266 [lipid particle] → H+ [lipid particle] + stearate [lipid particle] + diglyceride (1-16:0, 2-16:1) [lipid particle] | several | - | LDH1 [C5DIF8_LACTC] | -
r_3266No2: TAG lipase (1-16:0, 2-16:1, 3-18:0), lipid particle (No2) | 4.3862e-09 prot_C5DJP9 [cytoplasm] + pmet_r_3266 [lipid particle] → H+ [lipid particle] + stearate [lipid particle] + diglyceride (1-16:0, 2-16:1) [lipid particle] | several | - | TGL4 [C5DJP9_LACTC] | -
r_3266No3: TAG lipase (1-16:0, 2-16:1, 3-18:0), lipid particle (No3) | 4.3862e-09 prot_C5DDA2 [cytoplasm] + pmet_r_3266 [lipid particle] → H+ [lipid particle] + stearate [lipid particle] + diglyceride (1-16:0, 2-16:1) [lipid particle] | several | - | TGL3 [C5DDA2_LACTC] | -
arm_r_3267: TAG lipase (1-16:0, 2-16:1, 3-18:1), lipid particle (arm) | triglyceride (1-16:0, 2-16:1, 3-18:1) + H2O → pmet_r_3267 | lipid particle | - | LDH1 [C5DIF8_LACTC] or TGL4 [C5DJP9_LACTC] or TGL3 [C5DDA2_LACTC] or TGL5 [YOR081C] | -
r_3267No1: TAG lipase (1-16:0, 2-16:1, 3-18:1), lipid particle (No1) | 4.3862e-09 prot_C5DIF8 [cytoplasm] + pmet_r_3267 [lipid particle] → H+ [lipid particle] + oleate [lipid particle] + diglyceride (1-16:0, 2-16:1) [lipid particle] | several | - | LDH1 [C5DIF8_LACTC] | -
r_3267No2: TAG lipase (1-16:0, 2-16:1, 3-18:1), lipid particle (No2) | 4.3862e-09 prot_C5DJP9 [cytoplasm] + pmet_r_3267 [lipid particle] → H+ [lipid particle] + oleate [lipid particle] + diglyceride (1-16:0, 2-16:1) [lipid particle] | several | - | TGL4 [C5DJP9_LACTC] | -
r_3267No3: TAG lipase (1-16:0, 2-16:1, 3-18:1), lipid particle (No3) | 4.3862e-09 prot_C5DDA2 [cytoplasm] + pmet_r_3267 [lipid particle] → H+ [lipid particle] + oleate [lipid particle] + diglyceride (1-16:0, 2-16:1) [lipid particle] | several | - | TGL3 [C5DDA2_LACTC] | -
arm_r_3268: TAG lipase (1-16:1, 2-16:1, 3-16:0), lipid particle (arm) | triglyceride (1-16:1, 2-16:1, 3-16:0) + H2O → pmet_r_3268 | lipid particle | - | LDH1 [C5DIF8_LACTC] or TGL4 [C5DJP9_LACTC] or TGL3 [C5DDA2_LACTC] or TGL5 [YOR081C] | -
r_3268No1: TAG lipase (1-16:1, 2-16:1, 3-16:0), lipid particle (No1) | 4.3862e-09 prot_C5DIF8 [cytoplasm] + pmet_r_3268 [lipid particle] → H+ [lipid particle] + palmitate [lipid particle] + diglyceride (1-16:1, 2-16:1) [lipid particle] | several | - | LDH1 [C5DIF8_LACTC] | -
r_3268No2: TAG lipase (1-16:1, 2-16:1, 3-16:0), lipid particle (No2) | 4.3862e-09 prot_C5DJP9 [cytoplasm] + pmet_r_3268 [lipid particle] → H+ [lipid particle] + palmitate [lipid particle] + diglyceride (1-16:1, 2-16:1) [lipid particle] | several | - | TGL4 [C5DJP9_LACTC] | -
r_3268No3: TAG lipase (1-16:1, 2-16:1, 3-16:0), lipid particle (No3) | 4.3862e-09 prot_C5DDA2 [cytoplasm] + pmet_r_3268 [lipid particle] → H+ [lipid particle] + palmitate [lipid particle] + diglyceride (1-16:1, 2-16:1) [lipid particle] | several | - | TGL3 [C5DDA2_LACTC] | -
arm_r_3269: TAG lipase (1-16:1, 2-16:1, 3-16:1), lipid particle (arm) | triglyceride (1-16:1, 2-16:1, 3-16:1) + H2O → pmet_r_3269 | lipid particle | - | LDH1 [C5DIF8_LACTC] or TGL4 [C5DJP9_LACTC] or TGL3 [C5DDA2_LACTC] or TGL5 [YOR081C] | -
r_3269No1: TAG lipase (1-16:1, 2-16:1, 3-16:1), lipid particle (No1) | 4.3862e-09 prot_C5DIF8 [cytoplasm] + pmet_r_3269 [lipid particle] → H+ [lipid particle] + palmitoleate [lipid particle] + diglyceride (1-16:1, 2-16:1) [lipid particle] | several | - | LDH1 [C5DIF8_LACTC] | -
r_3269No2: TAG lipase (1-16:1, 2-16:1, 3-16:1), lipid particle (No2) | 4.3862e-09 prot_C5DJP9 [cytoplasm] + pmet_r_3269 [lipid particle] → H+ [lipid particle] + palmitoleate [lipid particle] + diglyceride (1-16:1, 2-16:1) [lipid particle] | several | - | TGL4 [C5DJP9_LACTC] | -
r_3269No3: TAG lipase (1-16:1, 2-16:1, 3-16:1), lipid particle (No3) | 4.3862e-09 prot_C5DDA2 [cytoplasm] + pmet_r_3269 [lipid particle] → H+ [lipid particle] + palmitoleate [lipid particle] + diglyceride (1-16:1, 2-16:1) [lipid particle] | several | - | TGL3 [C5DDA2_LACTC] | -
arm_r_3270: TAG lipase (1-16:1, 2-16:1, 3-18:0), lipid particle (arm) | triglyceride (1-16:1, 2-16:1, 3-18:0) + H2O → pmet_r_3270 | lipid particle | - | LDH1 [C5DIF8_LACTC] or TGL4 [C5DJP9_LACTC] or TGL3 [C5DDA2_LACTC] or TGL5 [YOR081C] | -
r_3270No1: TAG lipase (1-16:1, 2-16:1, 3-18:0), lipid particle (No1) | 4.3862e-09 prot_C5DIF8 [cytoplasm] + pmet_r_3270 [lipid particle] → H+ [lipid particle] + stearate [lipid particle] + diglyceride (1-16:1, 2-16:1) [lipid particle] | several | - | LDH1 [C5DIF8_LACTC] | -
r_3270No2: TAG lipase (1-16:1, 2-16:1, 3-18:0), lipid particle (No2) | 4.3862e-09 prot_C5DJP9 [cytoplasm] + pmet_r_3270 [lipid particle] → H+ [lipid particle] + stearate [lipid particle] + diglyceride (1-16:1, 2-16:1) [lipid particle] | several | - | TGL4 [C5DJP9_LACTC] | -
r_3270No3: TAG lipase (1-16:1, 2-16:1, 3-18:0), lipid particle (No3) | 4.3862e-09 prot_C5DDA2 [cytoplasm] + pmet_r_3270 [lipid particle] → H+ [lipid particle] + stearate [lipid particle] + diglyceride (1-16:1, 2-16:1) [lipid particle] | several | - | TGL3 [C5DDA2_LACTC] | -
arm_r_3271: TAG lipase (1-16:1, 2-16:1, 3-18:1), lipid particle (arm) | triglyceride (1-16:1, 2-16:1, 3-18:1) + H2O → pmet_r_3271 | lipid particle | - | LDH1 [C5DIF8_LACTC] or TGL4 [C5DJP9_LACTC] or TGL3 [C5DDA2_LACTC] or TGL5 [YOR081C] | -
r_3271No1: TAG lipase (1-16:1, 2-16:1, 3-18:1), lipid particle (No1) | 4.3862e-09 prot_C5DIF8 [cytoplasm] + pmet_r_3271 [lipid particle] → H+ [lipid particle] + oleate [lipid particle] + diglyceride (1-16:1, 2-16:1) [lipid particle] | several | - | LDH1 [C5DIF8_LACTC] | -
r_3271No2: TAG lipase (1-16:1, 2-16:1, 3-18:1), lipid particle (No2) | 4.3862e-09 prot_C5DJP9 [cytoplasm] + pmet_r_3271 [lipid particle] → H+ [lipid particle] + oleate [lipid particle] + diglyceride (1-16:1, 2-16:1) [lipid particle] | several | - | TGL4 [C5DJP9_LACTC] | -
r_3271No3: TAG lipase (1-16:1, 2-16:1, 3-18:1), lipid particle (No3) | 4.3862e-09 prot_C5DDA2 [cytoplasm] + pmet_r_3271 [lipid particle] → H+ [lipid particle] + oleate [lipid particle] + diglyceride (1-16:1, 2-16:1) [lipid particle] | several | - | TGL3 [C5DDA2_LACTC] | -
arm_r_3272: TAG lipase (1-18:0, 2-16:1, 3-16:0), lipid particle (arm) | triglyceride (1-18:0, 2-16:1, 3-16:0) + H2O → pmet_r_3272 | lipid particle | - | LDH1 [C5DIF8_LACTC] or TGL4 [C5DJP9_LACTC] or TGL3 [C5DDA2_LACTC] or TGL5 [YOR081C] | -
r_3272No1: TAG lipase (1-18:0, 2-16:1, 3-16:0), lipid particle (No1) | 4.3862e-09 prot_C5DIF8 [cytoplasm] + pmet_r_3272 [lipid particle] → H+ [lipid particle] + palmitate [lipid particle] + diglyceride (1-18:0, 2-16:1) [lipid particle] | several | - | LDH1 [C5DIF8_LACTC] | -
r_3272No2: TAG lipase (1-18:0, 2-16:1, 3-16:0), lipid particle (No2) | 4.3862e-09 prot_C5DJP9 [cytoplasm] + pmet_r_3272 [lipid particle] → H+ [lipid particle] + palmitate [lipid particle] + diglyceride (1-18:0, 2-16:1) [lipid particle] | several | - | TGL4 [C5DJP9_LACTC] | -
r_3272No3: TAG lipase (1-18:0, 2-16:1, 3-16:0), lipid particle (No3) | 4.3862e-09 prot_C5DDA2 [cytoplasm] + pmet_r_3272 [lipid particle] → H+ [lipid particle] + palmitate [lipid particle] + diglyceride (1-18:0, 2-16:1) [lipid particle] | several | - | TGL3 [C5DDA2_LACTC] | -
arm_r_3273: TAG lipase (1-18:0, 2-16:1, 3-16:1), lipid particle (arm) | triglyceride (1-18:0, 2-16:1, 3-16:1) + H2O → pmet_r_3273 | lipid particle | - | LDH1 [C5DIF8_LACTC] or TGL4 [C5DJP9_LACTC] or TGL3 [C5DDA2_LACTC] or TGL5 [YOR081C] | -
r_3273No1: TAG lipase (1-18:0, 2-16:1, 3-16:1), lipid particle (No1) | 4.3862e-09 prot_C5DIF8 [cytoplasm] + pmet_r_3273 [lipid particle] → H+ [lipid particle] + palmitoleate [lipid particle] + diglyceride (1-18:0, 2-16:1) [lipid particle] | several | - | LDH1 [C5DIF8_LACTC] | -
r_3273No2: TAG lipase (1-18:0, 2-16:1, 3-16:1), lipid particle (No2) | 4.3862e-09 prot_C5DJP9 [cytoplasm] + pmet_r_3273 [lipid particle] → H+ [lipid particle] + palmitoleate [lipid particle] + diglyceride (1-18:0, 2-16:1) [lipid particle] | several | - | TGL4 [C5DJP9_LACTC] | -
r_3273No3: TAG lipase (1-18:0, 2-16:1, 3-16:1), lipid particle (No3) | 4.3862e-09 prot_C5DDA2 [cytoplasm] + pmet_r_3273 [lipid particle] → H+ [lipid particle] + palmitoleate [lipid particle] + diglyceride (1-18:0, 2-16:1) [lipid particle] | several | - | TGL3 [C5DDA2_LACTC] | -
arm_r_3274: TAG lipase (1-18:0, 2-16:1, 3-18:0), lipid particle (arm) | triglyceride (1-18:0, 2-16:1, 3-18:0) + H2O → pmet_r_3274 | lipid particle | - | LDH1 [C5DIF8_LACTC] or TGL4 [C5DJP9_LACTC] or TGL3 [C5DDA2_LACTC] or TGL5 [YOR081C] | -
r_3274No1: TAG lipase (1-18:0, 2-16:1, 3-18:0), lipid particle (No1) | 4.3862e-09 prot_C5DIF8 [cytoplasm] + pmet_r_3274 [lipid particle] → H+ [lipid particle] + stearate [lipid particle] + diglyceride (1-18:0, 2-16:1) [lipid particle] | several | - | LDH1 [C5DIF8_LACTC] | -
r_3274No2: TAG lipase (1-18:0, 2-16:1, 3-18:0), lipid particle (No2) | 4.3862e-09 prot_C5DJP9 [cytoplasm] + pmet_r_3274 [lipid particle] → H+ [lipid particle] + stearate [lipid particle] + diglyceride (1-18:0, 2-16:1) [lipid particle] | several | - | TGL4 [C5DJP9_LACTC] | -
r_3274No3: TAG lipase (1-18:0, 2-16:1, 3-18:0), lipid particle (No3) | 4.3862e-09 prot_C5DDA2 [cytoplasm] + pmet_r_3274 [lipid particle] → H+ [lipid particle] + stearate [lipid particle] + diglyceride (1-18:0, 2-16:1) [lipid particle] | several | - | TGL3 [C5DDA2_LACTC] | -
arm_r_3275: TAG lipase (1-18:0, 2-16:1, 3-18:1), lipid particle (arm) | triglyceride (1-18:0, 2-16:1, 3-18:1) + H2O → pmet_r_3275 | lipid particle | - | LDH1 [C5DIF8_LACTC] or TGL4 [C5DJP9_LACTC] or TGL3 [C5DDA2_LACTC] or TGL5 [YOR081C] | -
r_3275No1: TAG lipase (1-18:0, 2-16:1, 3-18:1), lipid particle (No1) | 4.3862e-09 prot_C5DIF8 [cytoplasm] + pmet_r_3275 [lipid particle] → H+ [lipid particle] + oleate [lipid particle] + diglyceride (1-18:0, 2-16:1) [lipid particle] | several | - | LDH1 [C5DIF8_LACTC] | -
r_3275No2: TAG lipase (1-18:0, 2-16:1, 3-18:1), lipid particle (No2) | 4.3862e-09 prot_C5DJP9 [cytoplasm] + pmet_r_3275 [lipid particle] → H+ [lipid particle] + oleate [lipid particle] + diglyceride (1-18:0, 2-16:1) [lipid particle] | several | - | TGL4 [C5DJP9_LACTC] | -
r_3275No3: TAG lipase (1-18:0, 2-16:1, 3-18:1), lipid particle (No3) | 4.3862e-09 prot_C5DDA2 [cytoplasm] + pmet_r_3275 [lipid particle] → H+ [lipid particle] + oleate [lipid particle] + diglyceride (1-18:0, 2-16:1) [lipid particle] | several | - | TGL3 [C5DDA2_LACTC] | -
arm_r_3276: TAG lipase (1-18:1, 2-16:1, 3-16:0), lipid particle (arm) | triglyceride (1-18:1, 2-16:1, 3-16:0) + H2O → pmet_r_3276 | lipid particle | - | LDH1 [C5DIF8_LACTC] or TGL4 [C5DJP9_LACTC] or TGL3 [C5DDA2_LACTC] or TGL5 [YOR081C] | -
r_3276No1: TAG lipase (1-18:1, 2-16:1, 3-16:0), lipid particle (No1) | 4.3862e-09 prot_C5DIF8 [cytoplasm] + pmet_r_3276 [lipid particle] → H+ [lipid particle] + palmitate [lipid particle] + diglyceride (1-18:1, 2-16:1) [lipid particle] | several | - | LDH1 [C5DIF8_LACTC] | -
r_3276No2: TAG lipase (1-18:1, 2-16:1, 3-16:0), lipid particle (No2) | 4.3862e-09 prot_C5DJP9 [cytoplasm] + pmet_r_3276 [lipid particle] → H+ [lipid particle] + palmitate [lipid particle] + diglyceride (1-18:1, 2-16:1) [lipid particle] | several | - | TGL4 [C5DJP9_LACTC] | -
r_3276No3: TAG lipase (1-18:1, 2-16:1, 3-16:0), lipid particle (No3) | 4.3862e-09 prot_C5DDA2 [cytoplasm] + pmet_r_3276 [lipid particle] → H+ [lipid particle] + palmitate [lipid particle] + diglyceride (1-18:1, 2-16:1) [lipid particle] | several | - | TGL3 [C5DDA2_LACTC] | -
arm_r_3277: TAG lipase (1-18:1, 2-16:1, 3-16:1), lipid particle (arm) | triglyceride (1-18:1, 2-16:1, 3-16:1) + H2O → pmet_r_3277 | lipid particle | - | LDH1 [C5DIF8_LACTC] or TGL4 [C5DJP9_LACTC] or TGL3 [C5DDA2_LACTC] or TGL5 [YOR081C] | -
r_3277No1: TAG lipase (1-18:1, 2-16:1, 3-16:1), lipid particle (No1) | 4.3862e-09 prot_C5DIF8 [cytoplasm] + pmet_r_3277 [lipid particle] → H+ [lipid particle] + palmitoleate [lipid particle] + diglyceride (1-18:1, 2-16:1) [lipid particle] | several | - | LDH1 [C5DIF8_LACTC] | -
r_3277No2: TAG lipase (1-18:1, 2-16:1, 3-16:1), lipid particle (No2) | 4.3862e-09 prot_C5DJP9 [cytoplasm] + pmet_r_3277 [lipid particle] → H+ [lipid particle] + palmitoleate [lipid particle] + diglyceride (1-18:1, 2-16:1) [lipid particle] | several | - | TGL4 [C5DJP9_LACTC] | -
r_3277No3: TAG lipase (1-18:1, 2-16:1, 3-16:1), lipid particle (No3) | 4.3862e-09 prot_C5DDA2 [cytoplasm] + pmet_r_3277 [lipid particle] → H+ [lipid particle] + palmitoleate [lipid particle] + diglyceride (1-18:1, 2-16:1) [lipid particle] | several | - | TGL3 [C5DDA2_LACTC] | -
arm_r_3278: TAG lipase (1-18:1, 2-16:1, 3-18:0), lipid particle (arm) | triglyceride (1-18:1, 2-16:1, 3-18:0) + H2O → pmet_r_3278 | lipid particle | - | LDH1 [C5DIF8_LACTC] or TGL4 [C5DJP9_LACTC] or TGL3 [C5DDA2_LACTC] or TGL5 [YOR081C] | -
r_3278No1: TAG lipase (1-18:1, 2-16:1, 3-18:0), lipid particle (No1) | 4.3862e-09 prot_C5DIF8 [cytoplasm] + pmet_r_3278 [lipid particle] → H+ [lipid particle] + stearate [lipid particle] + diglyceride (1-18:1, 2-16:1) [lipid particle] | several | - | LDH1 [C5DIF8_LACTC] | -
r_3278No2: TAG lipase (1-18:1, 2-16:1, 3-18:0), lipid particle (No2) | 4.3862e-09 prot_C5DJP9 [cytoplasm] + pmet_r_3278 [lipid particle] → H+ [lipid particle] + stearate [lipid particle] + diglyceride (1-18:1, 2-16:1) [lipid particle] | several | - | TGL4 [C5DJP9_LACTC] | -
r_3278No3: TAG lipase (1-18:1, 2-16:1, 3-18:0), lipid particle (No3) | 4.3862e-09 prot_C5DDA2 [cytoplasm] + pmet_r_3278 [lipid particle] → H+ [lipid particle] + stearate [lipid particle] + diglyceride (1-18:1, 2-16:1) [lipid particle] | several | - | TGL3 [C5DDA2_LACTC] | -
arm_r_3279: TAG lipase (1-18:1, 2-16:1, 3-18:1), lipid particle (arm) | triglyceride (1-18:1, 2-16:1, 3-18:1) + H2O → pmet_r_3279 | lipid particle | - | LDH1 [C5DIF8_LACTC] or TGL4 [C5DJP9_LACTC] or TGL3 [C5DDA2_LACTC] or TGL5 [YOR081C] | -
r_3279No1: TAG lipase (1-18:1, 2-16:1, 3-18:1), lipid particle (No1) | 4.3862e-09 prot_C5DIF8 [cytoplasm] + pmet_r_3279 [lipid particle] → H+ [lipid particle] + oleate [lipid particle] + diglyceride (1-18:1, 2-16:1) [lipid particle] | several | - | LDH1 [C5DIF8_LACTC] | -
r_3279No2: TAG lipase (1-18:1, 2-16:1, 3-18:1), lipid particle (No2) | 4.3862e-09 prot_C5DJP9 [cytoplasm] + pmet_r_3279 [lipid particle] → H+ [lipid particle] + oleate [lipid particle] + diglyceride (1-18:1, 2-16:1) [lipid particle] | several | - | TGL4 [C5DJP9_LACTC] | -
r_3279No3: TAG lipase (1-18:1, 2-16:1, 3-18:1), lipid particle (No3) | 4.3862e-09 prot_C5DDA2 [cytoplasm] + pmet_r_3279 [lipid particle] → H+ [lipid particle] + oleate [lipid particle] + diglyceride (1-18:1, 2-16:1) [lipid particle] | several | - | TGL3 [C5DDA2_LACTC] | -
arm_r_3280: TAG lipase (1-16:0, 2-18:1, 3-16:0), lipid particle (arm) | triglyceride (1-16:0, 2-18:1, 3-16:0) + H2O → pmet_r_3280 | lipid particle | - | LDH1 [C5DIF8_LACTC] or TGL4 [C5DJP9_LACTC] or TGL3 [C5DDA2_LACTC] or TGL5 [YOR081C] | -
r_3280No1: TAG lipase (1-16:0, 2-18:1, 3-16:0), lipid particle (No1) | 4.3862e-09 prot_C5DIF8 [cytoplasm] + pmet_r_3280 [lipid particle] → H+ [lipid particle] + palmitate [lipid particle] + diglyceride (1-16:0, 2-18:1) [lipid particle] | several | - | LDH1 [C5DIF8_LACTC] | -
r_3280No2: TAG lipase (1-16:0, 2-18:1, 3-16:0), lipid particle (No2) | 4.3862e-09 prot_C5DJP9 [cytoplasm] + pmet_r_3280 [lipid particle] → H+ [lipid particle] + palmitate [lipid particle] + diglyceride (1-16:0, 2-18:1) [lipid particle] | several | - | TGL4 [C5DJP9_LACTC] | -
r_3280No3: TAG lipase (1-16:0, 2-18:1, 3-16:0), lipid particle (No3) | 4.3862e-09 prot_C5DDA2 [cytoplasm] + pmet_r_3280 [lipid particle] → H+ [lipid particle] + palmitate [lipid particle] + diglyceride (1-16:0, 2-18:1) [lipid particle] | several | - | TGL3 [C5DDA2_LACTC] | -
arm_r_3281: TAG lipase (1-16:0, 2-18:1, 3-16:1), lipid particle (arm) | triglyceride (1-16:0, 2-18:1, 3-16:1) + H2O → pmet_r_3281 | lipid particle | - | LDH1 [C5DIF8_LACTC] or TGL4 [C5DJP9_LACTC] or TGL3 [C5DDA2_LACTC] or TGL5 [YOR081C] | -